Leptospira interrogans R13

Carbohydrate-active enzymes of this genome, by CAZy family (locus or protein name [GenBank protein]).
Taxonomy ID: 173
Lineage: cellular organisms; Bacteria; Pseudomonadati; Spirochaetota; Leptospiria; Leptospirales; Leptospiraceae; Leptospira
Glycoside Hydrolases (GH) in 15 proteins; GlycosylTransferases (GT) in 49 proteins; Carbohydrate Esterases (CE) in 1 proteins; Carbohydrate-Binding Modules (CBM) in 6 proteins

GH3 (1): GS515_07045 [QHH46273.1]
GH5 (1): GS515_18615 [QHH48582.1]
GH13 (1): GS515_11370 [QHH47066.1]
GH18 (2): GS515_15230 [QHH47762.1]; GS515_08545 [QHH46548.1]
GH23 (2): GS515_18320 [QHH48528.1]; GS515_14150 [QHH47573.1]
GH25 (1): GS515_05365 [QHH45968.1]
GH31 (1): GS515_05605 [QHH46016.1]
GH36 (1): GS515_05715 [QHH46038.1]
GH42 (1): GS515_00150 [QHH45044.1]
GH102 (1): GS515_15920 [QHH47885.1]
GH171 (2): GS515_09355 [QHH46701.1]; GS515_15175 [QHH47753.1]
GHnc (1): GS515_17150 [QHH48111.1]
GT2 (17): GS515_10650 [QHH46932.1]; GS515_05490 [QHH45993.1]; GS515_10535 [QHH46910.1]; GS515_09495 [QHH46725.1]; GS515_10500 [QHH46903.1]; GS515_05135 [QHH45927.1]; GS515_10805 [QHH46962.1]; GS515_02295 [QHH45424.1]; GS515_09575 [QHH46741.1]; GS515_10505 [QHH46904.1]; GS515_14785 [QHH47685.1]; GS515_10540 [QHH46911.1]; GS515_14860 [QHH47697.1]; GS515_10545 [QHH46912.1]; GS515_06495 [QHH46172.1]; GS515_09080 [QHH46649.1]; GS515_10510 [QHH46905.1]
GT4 (11): GS515_17040 [QHH48091.1]; GS515_18770 [QHH48613.1]; GS515_08705 [QHH46576.1]; GS515_01020 [QHH45200.1]; GS515_03005 [QHH45552.1]; GS515_01025 [QHH45201.1]; GS515_08100 [QHH46466.1]; GS515_01015 [QHH45199.1]; GS515_03170 [QHH45581.1]; GS515_10590 [QHH46921.1]; GS515_10615 [QHH46926.1]
GT9 (2): GS515_08700 [QHH46575.1]; GS515_06570 [QHH46186.1]
GT19 (1): GS515_12870 (LpxB) [QHH47339.1]
GT26 (1): GS515_09510 [QHH46728.1]
GT28 (1): GS515_09265 [QHH46684.1]
GT30 (1): GS515_11315 [QHH47055.1]
GT51 (6): GS515_13215 [QHH47399.1]; GS515_08635 (PbpC) [QHH48275.1]; GS515_02750 [QHH45507.1]; GS515_12325 [QHH47236.1]; GS515_13075 [QHH47374.1]; GS515_16045 [QHH47909.1]
GT89 (2): GS515_17840 [QHH48438.1]; GS515_09555 [QHH46737.1]
GT119 (2): GS515_06335 (RodA) [QHH46143.1]; GS515_09270 [QHH46685.1]
GT121 (2): GS515_08710 [QHH46577.1]; GS515_09085 [QHH46650.1]
GTnc (3): GS515_18775 [QHH48614.1]; GS515_10560 [QHH46915.1]; GS515_10570 [QHH46917.1]
CE11 (1): GS515_08130 [QHH46472.1]
CBM50 (4): GS515_01360 [QHH45256.1]; GS515_16855 [QHH48054.1]; GS515_05030 [QHH45908.1]; GS515_07805 [QHH48265.1]
CBM50+CBM50 (1): GS515_13085 [QHH47376.1]
CBMnc (1): GS515_09865 [QHH46795.1]